MapMan bin: RNA processing > pre-mRNA splicing > spliceosome-associated non-snRNP MOS4-associated complex (MAC) > associated components > component SYF1/MAC9
Species: Vaccinium macrocarpon
Database: MapMan bin assignment (PLAZA 5.0)
Identifier: 16.2.5.2.5
Parent bin: RNA processing > pre-mRNA splicing > spliceosome-associated non-snRNP MOS4-associated complex (MAC) > associated components

Genes assigned to this bin (1):
- vmacro03828
